L-arginine biosynthesis in Cryobacterium psychrophilum

Class: Amino-acid biosynthesis. Proteins placed by automatic annotation (unreviewed entries).

Sub-pathway: N(2)-acetyl-L-ornithine from L-glutamate
Step 1 of 4: amino-acid N-acetyltransferase (EC 2.3.1.1); glutamate N-acetyltransferase (EC 2.3.1.35). Genes: argJ (E3T53_07220, A0A4Y8KRW5)
  L-glutamate + acetyl-CoA = N-acetyl-L-glutamate + CoA + H(+) [RHEA:24292]
  N(2)-acetyl-L-ornithine + L-glutamate = N-acetyl-L-glutamate + L-ornithine [RHEA:15349]
Step 2 of 4: acetylglutamate kinase (EC 2.7.2.8). Genes: argB (E3T53_07225, A0A4Y8KNN9)
  N-acetyl-L-glutamate + ATP = N-acetyl-L-glutamyl 5-phosphate + ADP [RHEA:14629]
Step 3 of 4: N-acetyl-gamma-glutamyl-phosphate reductase (EC 1.2.1.38). Genes: argC (E3T53_07215, A0A4Y8KPQ3)
  N-acetyl-L-glutamate 5-semialdehyde + phosphate + NADP(+) = N-acetyl-L-glutamyl 5-phosphate + NADPH + H(+) [RHEA:21588]
Step 4 of 4: acetylornithine transaminase (EC 2.6.1.11). Genes: argD (E3T53_07230, A0A4Y8KQ72)
  N(2)-acetyl-L-ornithine + 2-oxoglutarate = N-acetyl-L-glutamate 5-semialdehyde + L-glutamate [RHEA:18049]

Sub-pathway: carbamoyl phosphate from bicarbonate
Step 1 of 1: carbamoyl-phosphate synthase (glutamine-hydrolyzing) (EC 6.3.5.5). Genes: carA (E3T53_04695, A0A4Y8KQY1)
  hydrogencarbonate + L-glutamine + 2 ATP + H2O = carbamoyl phosphate + L-glutamate + 2 ADP + phosphate + 2 H(+) [RHEA:18633]
  L-glutamine + H2O = L-glutamate + NH4(+) [RHEA:15889]
Step 1 of 1: carbamoyl-phosphate synthase (glutamine-hydrolyzing) (EC 6.3.5.5); carbamoyl-phosphate synthase (ammonia) (EC 6.3.4.16). Genes: carB (E3T53_04700, A0A4Y8KP73)
  hydrogencarbonate + L-glutamine + 2 ATP + H2O = carbamoyl phosphate + L-glutamate + 2 ADP + phosphate + 2 H(+) [RHEA:18633]
  hydrogencarbonate + NH4(+) + 2 ATP = carbamoyl phosphate + 2 ADP + phosphate + 2 H(+) [RHEA:18029]

Sub-pathway: L-arginine from L-ornithine and carbamoyl phosphate
Step 2 of 3: argininosuccinate synthase (EC 6.3.4.5). Genes: argG (E3T53_07240, A0A4Y8KV46)
  L-citrulline + L-aspartate + ATP = 2-(N(omega)-L-arginino)succinate + AMP + diphosphate + H(+) [RHEA:10932]
Step 3 of 3: argininosuccinate lyase (EC 4.3.2.1). Genes: argH (E3T53_07245, A0A4Y8KPW8)
  2-(N(omega)-L-arginino)succinate = fumarate + L-arginine [RHEA:24020]
